Organism: Candidatus Nitrosotenuis cloacae SAT1, genome GCF_000955905.1 (Nitrososphaerota); 6 of 8 orthologous groups of one pathway present.

- UbiE, Ubiquinone/menaquinone biosynthesis C-methylase UbiE/MenG (COG2226): SU86_RS00045 (WP_236687699.1, 280 aa), SU86_RS00645 (WP_048186827.1, 347 aa), SU86_RS00665 (WP_052755398.1, 227 aa), SU86_RS01220 (WP_048186914.1, 185 aa), SU86_RS02730 (WP_048187242.1, 229 aa), SU86_RS08265 (WP_048188715.1, 278 aa)
- BioF, 7-keto-8-aminopelargonate synthetase (COG0156; EC 2.3.1.47): SU86_RS05075 (WP_048187906.1, 377 aa)
- BioA, Adenosylmethionine-8-amino-7-oxononanoate aminotransferase (COG0161; EC 2.6.1.62): SU86_RS05065 (WP_082096151.1, 433 aa)
- BioD, Dethiobiotin synthetase (COG0132; EC 6.3.3.3): SU86_RS05060 (WP_048187903.1, 227 aa)
- BioB, Biotin synthase (COG0502; EC 2.8.1.6): SU86_RS05070 (WP_048187905.1, 325 aa)
- BirA2, Biotin-protein ligase (COG0340; EC 6.3.4.15): SU86_RS04240 (WP_048187708.1, 333 aa)
Not found in this genome: CypX (COG2124), BioW (COG1424)

Pathway or system: Biotin biosynthesis.
